Glycerolipid metabolism in unclassified Anaeroplasmataceae (metagenomic species pangenome msp_1670)
Subsystem of Gut microbiome atlas model msp_1670, a genome-scale metabolic model of unclassified Anaeroplasmataceae (metagenomic species pangenome msp_1670). It holds 11 reactions.
The model file names no subsystems; reactions are grouped by the subsystem or pathway that their identifiers have in BiGG, VMH, KEGG or MetaCyc, so a group may be only a fragment of its pathway.

1. Glycerol:NAD+ oxidoreductase (rxn00763), EC 1.1.1.1, 1.1.1.2, 1.1.1.21, 1.1.1.72
   NADH + H+ + D-Glyceraldehyde => NAD + Glycerol  (cytosol)

2. ATP:glycerol 3-phosphotransferase (rxn00615), EC 2.7.1.30
   ATP + Glycerol => ADP + Glycerol-3-phosphate  (cytosol)

3. acyl-CoA:sn-glycerol-3-phosphate 1-O-acyltransferase (rxn05901), EC 2.3.1.15
   Glycerol-3-phosphate + Acyl-CoA => CoA + 1-Acyl-sn-glycerol 3-phosphate  (cytosol)

4. 1-acylglycerol-3-phosphate O-acyltransferase (rxn06140), EC 2.3.1.51
   1-Acyl-sn-glycerol 3-phosphate + Acyl-CoA => CoA + 1,2-diacyl-sn-glycerol 3-phosphate  (cytosol)

5. Glycerol:NADP+ oxidoreductase (rxn00765), EC 1.1.1.1, 1.1.1.2, 1.1.1.21, 1.1.1.72
   NADPH + H+ + D-Glyceraldehyde => NADP + Glycerol  (cytosol)

6. Glycerol-ester acylhydrolase (rxn00983), EC 3.1.1.23, 3.1.1.79
   H2O + Glyceride => Carboxylic acid + H+ + Glycerol  (cytosol)

7. Digalactosyl-diacylglycerol galactohydrolase (rxn11609), EC 3.2.1.22
   H2O + DGDG => Galactose + MGDG  (cytosol)

8. ATP:1,2-diacylglycerol 3-phosphotransferase (rxn06139), EC 2.7.1.107
   ATP + 1,2-Diacyl-sn-glycerol => ADP + 1,2-diacyl-sn-glycerol 3-phosphate  (cytosol)

9. UDPglucose:1,2-diacylglycerol 3-D-glucosyltransferase (rxn06219), EC 2.4.1.157
   UDP-glucose + 1,2-Diacyl-sn-glycerol <=> UDP + Glcbeta1->3acyl2Gro  (cytosol)

10. Diglucosyl diacylglycerol synthase (rxn06671), EC 2.4.1.-
   UDP-glucose + Glcbeta1->3acyl2Gro <=> UDP + Diglucosyl-diacylglycerol  (cytosol)

11. Phosphatidylglycerol:membrane-derived-oligosaccharide-D-glucose (rxn06850), EC 2.7.8.20
   Phosphatidylglycerol + Diglucosyl-diacylglycerol <=> 1,2-Diacyl-sn-glycerol + Glycerophosphoglycoglycerolipid  (cytosol)